Organism: Lactuca sativa
Source: MapMan bin assignment (PLAZA 5.0)

TRNA pseudouridine synthase (6):
Lsat_1_v5_gn_1_5940 Lsat_1_v5_gn_9_14440 Lsat_1_v5_gn_5_80461 Lsat_1_v5_gn_2_5561 Lsat_1_v5_gn_1_39980 Lsat_1_v5_gn_1_5920

TRNA pseudouridine synthase (1):
Lsat_1_v5_gn_4_184340

TRNA pseudouridine synthase (1):
Lsat_1_v5_gn_5_37760

Dual-specificity tRNA/rRNA pseudouridine synthase (6):
Lsat_1_v5_gn_7_74540, Lsat_1_v5_gn_1_32681, Lsat_1_v5_gn_9_111301, Lsat_1_v5_gn_9_71340, Lsat_1_v5_gn_0_761, Lsat_1_v5_gn_8_20021

TRNA pseudouridine synthase (1):
Lsat_1_v5_gn_2_5921

MapMan bin: RNA processing > RNA modification > pseudouridylation
Identifier: 16.5.3
Parent bin: RNA processing > RNA modification
Child terms with annotated genes: RNA processing > RNA modification > pseudouridylation > tRNA pseudouridine synthase (TruA) (6); RNA processing > RNA modification > pseudouridylation > tRNA pseudouridine synthase (TruB) (1); RNA processing > RNA modification > pseudouridylation > tRNA pseudouridine synthase (TruD) (1); RNA processing > RNA modification > pseudouridylation > dual-specificity tRNA/rRNA pseudouridine synthase (RluA) (6); RNA processing > RNA modification > pseudouridylation > tRNA pseudouridine synthase (Pus10) (1)
